A KEGG organism pathway
Organism: Bacillus inaquosorum (Prokaryotes > Bacteria > Bacilli > Bacillus)
Projected from a reference pathway through KEGG orthologs, so not all of it need apply to this organism.

## Reaction sequence 1
1) UDP => dUDP. dUDP + Thioredoxin disulfide + H2O <=> Thioredoxin + UDP (R02018, EC 1.17.4.1). Catalysed by ribonucleoside-diphosphate reductase alpha chain: AN935_08990; ribonucleoside-diphosphate reductase beta chain: AN935_08995.
2) dUDP <=> dUTP. ATP + dUDP <=> ADP + dUTP (R02331, EC 2.7.4.6). Catalysed by nucleoside-diphosphate kinase: AN935_11070.
3) dUTP => dUMP. dUTP + H2O <=> dUMP + Diphosphate (R02100, EC 3.6.1.23). Catalysed by dUTP diphosphatase: AN935_09165.
4) dUMP => dTMP. dUMP + 5,10-Methylenetetrahydrofolate <=> Dihydrofolate + dTMP (R02101, EC 2.1.1.45). Catalysed by thymidylate synthase: AN935_09180, AN935_10605.
5) dTMP => dTDP. ATP + dTMP <=> ADP + dTDP (R02094, EC 2.7.4.9). Catalysed by dTMP kinase: AN935_00125.
6) dTDP <=> dTTP. ATP + dTDP <=> ADP + dTTP (R02093, EC 2.7.4.6). Catalysed by nucleoside-diphosphate kinase: AN935_11070.

## Reaction sequence 2
1) UMP <=> UDP. ATP + UMP <=> ADP + UDP (R00158, EC 2.7.4.22). Catalysed by uridylate kinase: pyrH (AN935_08610).
2) UDP <=> UTP. ATP + UDP <=> ADP + UTP (R00156, EC 2.7.4.6). Catalysed by nucleoside-diphosphate kinase: AN935_11070.
3) UTP => CTP. ATP + UTP + Ammonia <=> ADP + Orthophosphate + CTP (R00571, EC 6.3.4.2). Catalysed by CTP synthase: AN935_18805. Alternatively: ATP + UTP + L-Glutamine + H2O <=> ADP + Orthophosphate + CTP + L-Glutamate (R00573, EC 6.3.4.2). Catalysed by CTP synthase: AN935_18805.
4) CTP <=> CDP. ATP + CDP <=> ADP + CTP (R00570, EC 2.7.4.6). Catalysed by nucleoside-diphosphate kinase: AN935_11070.

## Reaction sequence 3
1) ADP => dADP. dADP + Thioredoxin disulfide + H2O <=> Thioredoxin + ADP (R02017, EC 1.17.4.1). Catalysed by ribonucleoside-diphosphate reductase alpha chain: AN935_08990; ribonucleoside-diphosphate reductase beta chain: AN935_08995.
2) dADP => dATP. ATP + dADP <=> ADP + dATP (R01137, EC 2.7.4.6). Catalysed by nucleoside-diphosphate kinase: AN935_11070.
3) New starting compound: GDP => dGDP. dGDP + Thioredoxin disulfide + H2O <=> GDP + Thioredoxin (R02019, EC 1.17.4.1). Catalysed by ribonucleoside-diphosphate reductase alpha chain: AN935_08990; ribonucleoside-diphosphate reductase beta chain: AN935_08995.
4) dGDP => dGTP. ATP + dGDP <=> ADP + dGTP (R01857, EC 2.7.4.6). Catalysed by nucleoside-diphosphate kinase: AN935_11070.
5) New starting compound: CDP => dCDP. dCDP + Thioredoxin disulfide + H2O <=> Thioredoxin + CDP (R02024, EC 1.17.4.1). Catalysed by ribonucleoside-diphosphate reductase alpha chain: AN935_08990; ribonucleoside-diphosphate reductase beta chain: AN935_08995.
6) dCDP <=> dCTP. ATP + dCDP <=> ADP + dCTP (R02326, EC 2.7.4.6). Catalysed by nucleoside-diphosphate kinase: AN935_11070.
7) New starting compound: UDP => dUDP. Reaction R02018 (AN935_08990, AN935_08995), as in step 1 of reaction sequence 1.
8) dUDP <=> dUTP. Reaction R02331 (AN935_11070), as in step 2 of reaction sequence 1.

## Reaction sequence 4
1) L-Glutamine => Carbamoyl phosphate. 2 ATP + L-Glutamine + HCO3- + H2O <=> 2 ADP + Orthophosphate + L-Glutamate + Carbamoyl phosphate (R00575, EC 6.3.5.5). Catalysed by carbamoyl-phosphate synthase large subunit: AN935_05835, AN935_08110; carbamoyl-phosphate synthase small subunit: AN935_05830, AN935_08105.
2) Carbamoyl phosphate => N-Carbamoyl-L-aspartate. Carbamoyl phosphate + L-Aspartate <=> Orthophosphate + N-Carbamoyl-L-aspartate (R01397, EC 2.1.3.2). Catalysed by aspartate carbamoyltransferase catalytic subunit: AN935_08095.
3) N-Carbamoyl-L-aspartate <=> (S)-Dihydroorotate. (S)-Dihydroorotate + H2O <=> N-Carbamoyl-L-aspartate (R01993, EC 3.5.2.3). Catalysed by dihydroorotase: AN935_08100.
4) (S)-Dihydroorotate <=> Orotate. (S)-Dihydroorotate + NAD+ <=> Orotate + H+ + NADH (R01869, EC 1.3.1.14). Catalysed by dihydroorotate dehydrogenase electron transfer subunit: AN935_08115; dihydroorotate dehydrogenase (NAD+) catalytic subunit: AN935_08120.
5) Orotate + 5-Phospho-alpha-D-ribose 1-diphosphate <=> Orotidine 5'-phosphate. Orotidine 5'-phosphate + Diphosphate <=> Orotate + 5-Phospho-alpha-D-ribose 1-diphosphate (R01870, EC 2.4.2.10). Catalysed by orotate phosphoribosyltransferase: AN935_08130.
6) Orotidine 5'-phosphate => UMP. Orotidine 5'-phosphate <=> UMP + CO2 (R00965, EC 4.1.1.23). Catalysed by orotidine-5'-phosphate decarboxylase: AN935_08125.

## Further reactions
- Uracil => UMP. UMP + Diphosphate <=> Uracil + 5-Phospho-alpha-D-ribose 1-diphosphate (R00966, EC 2.4.2.9). Catalysed by uracil phosphoribosyltransferase: upp (AN935_18670); pyrimidine operon attenuation protein / uracil phosphoribosyltransferase: AN935_08085.
- UMP => Uridine. UMP + H2O <=> Uridine + Orthophosphate (R00963, EC 3.1.3.5). Catalysed by 2',3'-cyclic-nucleotide 2'-phosphodiesterase / 3'-nucleotidase / 5'-nucleotidase: cpdB (AN935_04065).
- Uridine => UMP. ATP + Uridine <=> ADP + UMP (R00964, EC 2.7.1.48). Catalysed by uridine kinase: AN935_13350.
- Uridine => UMP. UTP + Uridine <=> UDP + UMP (R00967). Catalysed by uridine kinase: AN935_13350.
- Uridine => UMP. GTP + Uridine <=> GDP + UMP (R00968, EC 2.7.1.48). Catalysed by uridine kinase: AN935_13350.
- Uridine => UMP. ITP + Uridine <=> IDP + UMP (R00970). Catalysed by uridine kinase: AN935_13350.
- Uridine <=> Uracil. Uridine + Orthophosphate <=> Uracil + alpha-D-Ribose 1-phosphate (R01876, EC 2.4.2.2). Catalysed by pyrimidine-nucleoside phosphorylase: deoA (AN935_20050).
- Uridine => UMP. dGTP + Uridine <=> dGDP + UMP (R01880). Catalysed by uridine kinase: AN935_13350.
- Uridine => UMP. dTTP + Uridine <=> dTDP + UMP (R02097). Catalysed by uridine kinase: AN935_13350.
- Uridine => UMP. dCTP + Uridine <=> dCDP + UMP (R02327). Catalysed by uridine kinase: AN935_13350.
- Uridine => UMP. dUTP + Uridine <=> dUDP + UMP (R02332). Catalysed by uridine kinase: AN935_13350.
- dUMP => dUDP. ATP + dUMP <=> ADP + dUDP (R02098, EC 2.7.4.9). Catalysed by dTMP kinase: AN935_00125.
- dUMP => Deoxyuridine. dUMP + H2O <=> Deoxyuridine + Orthophosphate (R02102, EC 3.1.3.5). Catalysed by 2',3'-cyclic-nucleotide 2'-phosphodiesterase / 3'-nucleotidase / 5'-nucleotidase: cpdB.
- Deoxyuridine => dUMP. ATP + Deoxyuridine <=> ADP + dUMP (R02099, EC 2.7.1.21). Catalysed by thymidine kinase: AN935_18755.
- Deoxyuridine <=> Uracil. Deoxyuridine + Orthophosphate <=> Uracil + 2-Deoxy-D-ribose 1-phosphate (R02484, EC 2.4.2.2). Catalysed by pyrimidine-nucleoside phosphorylase: deoA.
- dTMP => Thymidine. dTMP + H2O <=> Thymidine + Orthophosphate (R01569, EC 3.1.3.5). Catalysed by 2',3'-cyclic-nucleotide 2'-phosphodiesterase / 3'-nucleotidase / 5'-nucleotidase: cpdB.
- Thymidine => dTMP. ATP + Thymidine <=> ADP + dTMP (R01567, EC 2.7.1.21). Catalysed by thymidine kinase: AN935_18755.
- Thymidine <=> Thymine + 2-Deoxy-D-ribose 1-phosphate. Thymidine + Orthophosphate <=> Thymine + 2-Deoxy-D-ribose 1-phosphate (R01570, EC 2.4.2.2). Catalysed by pyrimidine-nucleoside phosphorylase: deoA.
- dTTP => dTMP. dTTP + H2O <=> dTMP + Diphosphate (R11323, EC 3.6.1.-). Catalysed by nucleoside triphosphate pyrophosphatase: AN935_14005.
- UTP => UMP. UTP + H2O <=> UMP + Diphosphate (R00662, EC 3.6.1.-). Catalysed by nucleoside triphosphate pyrophosphatase: AN935_14005.
- CTP => CMP. CTP + H2O <=> CMP + Diphosphate (R00515, EC 3.6.1.-). Catalysed by nucleoside triphosphate pyrophosphatase: AN935_14005.
- Cytosine <=> Cytidine. Cytidine + Orthophosphate <=> Cytosine + alpha-D-Ribose 1-phosphate (R02296, EC 2.4.2.2). Catalysed by pyrimidine-nucleoside phosphorylase: deoA.
- Cytidine => CMP. ATP + Cytidine <=> ADP + CMP (R00513, EC 2.7.1.48). Catalysed by uridine kinase: AN935_13350.
- CMP => Cytidine. CMP + H2O <=> Cytidine + Orthophosphate (R00511, EC 3.1.3.5). Catalysed by 2',3'-cyclic-nucleotide 2'-phosphodiesterase / 3'-nucleotidase / 5'-nucleotidase: cpdB.
- Cytidine => CMP. UTP + Cytidine <=> UDP + CMP (R00516). Catalysed by uridine kinase: AN935_13350.
- CMP <=> CDP. ATP + CMP <=> ADP + CDP (R00512, EC 2.7.4.25). Catalysed by CMP/dCMP kinase: AN935_11160.
- dCMP => dUMP. dCMP + H2O <=> dUMP + Ammonia (R01663, EC 3.5.4.12). Catalysed by dCMP deaminase: AN935_12675.
- dCMP => Deoxycytidine. dCMP + H2O <=> Deoxycytidine + Orthophosphate (R01664, EC 3.1.3.5). Catalysed by 2',3'-cyclic-nucleotide 2'-phosphodiesterase / 3'-nucleotidase / 5'-nucleotidase: cpdB.
- Deoxycytidine => dCMP. ATP + Deoxycytidine <=> ADP + dCMP (R01666, EC 2.7.1.74). Catalysed by deoxyadenosine/deoxycytidine kinase: AN935_00045.
- dCMP <=> dCDP. ATP + dCMP <=> ADP + dCDP (R01665, EC 2.7.4.25). Catalysed by CMP/dCMP kinase: AN935_11160.
- 2'-Deoxy-5-hydroxymethylcytidine-5'-diphosphate => 2'-Deoxy-5-hydroxymethylcytidine-5'-triphosphate. 2'-Deoxy-5-hydroxymethylcytidine-5'-diphosphate + ATP <=> 2'-Deoxy-5-hydroxymethylcytidine-5'-triphosphate + ADP (R00139, EC 2.7.4.6). Catalysed by nucleoside-diphosphate kinase: AN935_11070.
- Deoxycytidine => Deoxyuridine. Deoxycytidine + H2O <=> Deoxyuridine + Ammonia (R02485, EC 3.5.4.5). Catalysed by cytidine deaminase: AN935_12525.
- Cytidine => CMP. GTP + Cytidine <=> GDP + CMP (R00517, EC 2.7.1.48). Catalysed by uridine kinase: AN935_13350.
- Cytidine => CMP. dATP + Cytidine <=> dADP + CMP (R01548). Catalysed by uridine kinase: AN935_13350.
- Cytidine => Uridine. Cytidine + H2O <=> Uridine + Ammonia (R01878, EC 3.5.4.5). Catalysed by cytidine deaminase: AN935_12525.
- Cytidine => CMP. dGTP + Cytidine <=> dGDP + CMP (R02091). Catalysed by uridine kinase: AN935_13350.
- Cytidine => CMP. dCTP + Cytidine <=> dCDP + CMP (R02371). Catalysed by uridine kinase: AN935_13350.
- Cytidine => CMP. dUTP + Cytidine <=> dUDP + CMP (R02372). Catalysed by uridine kinase: AN935_13350.
- 2',3'-Cyclic UMP => 3'-UMP. 2',3'-Cyclic UMP + H2O <=> 3'-UMP (R03538, EC 3.1.4.16). Catalysed by 2',3'-cyclic-nucleotide 2'-phosphodiesterase / 3'-nucleotidase / 5'-nucleotidase: cpdB; 2',3'-cyclic-nucleotide 2'-phosphodiesterase: AN935_08835.
- 3'-UMP => Uridine. 3'-UMP + H2O <=> Uridine + Orthophosphate (R01877, EC 3.1.3.6). Catalysed by 2',3'-cyclic-nucleotide 2'-phosphodiesterase / 3'-nucleotidase / 5'-nucleotidase: cpdB.
- 2',3'-Cyclic CMP => 3'-CMP. 2',3'-Cyclic CMP + H2O <=> 3'-CMP (R03929, EC 3.1.4.16). Catalysed by 2',3'-cyclic-nucleotide 2'-phosphodiesterase / 3'-nucleotidase / 5'-nucleotidase: cpdB; 2',3'-cyclic-nucleotide 2'-phosphodiesterase: AN935_08835.
- 3'-CMP => Cytidine. 3'-CMP + H2O <=> Cytidine + Orthophosphate (R02370, EC 3.1.3.6). Catalysed by 2',3'-cyclic-nucleotide 2'-phosphodiesterase / 3'-nucleotidase / 5'-nucleotidase: cpdB.

## Compounds on the reference map, across all species
UDP; DNA; RNA; CMP; CTP; L-Glutamine; UTP; Urea; beta-Alanine; UMP; Uracil; CDP; 5-Phospho-alpha-D-ribose 1-diphosphate; Carbamoyl phosphate; Thymine; Thymidine; 3-Oxopropanoate; dCMP; Orotate; Uridine; (S)-Dihydroorotate; dTDP; dTMP; dUMP; Cytosine; Malonate; 5,6-Dihydrouracil; N-Carbamoyl-L-aspartate; dCTP; dTTP; dUTP; Cytidine; Deoxyuridine; 2-Deoxy-D-ribose 1-phosphate; dCDP; Barbiturate; Deoxycytidine; 3',5'-Cyclic CMP; 3-Hydroxypropanoate; Orotidine 5'-phosphate; Pseudouridine 5'-phosphate; (R)-3-Amino-2-methylpropanoate; dUDP; 3'-UMP; Carbamate; Pseudouridine; Methylmalonate; 2',3'-Cyclic CMP; 2',3'-Cyclic UMP; 5-Methylcytosine; 3-Ureidopropionate; 5-Hydroxymethyldeoxycytidylate; 5-Methylbarbiturate; 3'-CMP; P1,P4-Bis(5'-uridyl) tetraphosphate; 2'-Deoxy-5-hydroxymethylcytidine-5'-diphosphate; 2'-Deoxy-5-hydroxymethylcytidine-5'-triphosphate; 3-Oxo-3-ureidopropanoate; (Z)-3-Ureidoacrylate peracid; (Z)-3-Peroxyaminoacrylate; Aminoacrylate; Ureidoacrylate; 3-Oxo-3-ureidoisobutyrate; (R)-5,6-Dihydrothymine; (R)-3-Ureidoisobutyrate; 3',5'-Cyclic UMP

The pathway described above: Pyrimidine metabolism - Bacillus inaquosorum
KEGG pathway biq00240
Class: Metabolism > Nucleotide metabolism

## Modules complete in this genome
- Pyrimidine ribonucleotide biosynthesis, UMP => UDP/UTP,CDP/CTP (M00052)
- Deoxyribonucleotide biosynthesis, ADP/GDP/CDP/UDP => dATP/dGTP/dCTP/dUTP (M00053)
- Pyrimidine deoxyribonucleotide biosynthesis, UDP => dTTP (M00938)

## Related pathways
- Pentose phosphate pathway; Arginine biosynthesis; Alanine, aspartate and glutamate metabolism; Valine, leucine and isoleucine degradation; beta-Alanine metabolism
